Peptidyl-diphthamide biosynthesis in Bubo bubo

Class: Protein modification. Proteins placed by automatic annotation (unreviewed entries).

Member: diphthine--ammonia ligase (EC 6.3.1.14). Genes: ENSBOBG00000008820.1 (A0A8C0FDH4)
  diphthine-[translation elongation factor 2] + NH4(+) + ATP = diphthamide-[translation elongation factor 2] + AMP + diphosphate + H(+) [RHEA:19753]
Member: 2-(3-amino-3-carboxypropyl)histidine synthase (EC 2.5.1.108). Genes: ENSBOBG00000005287.1 (A0A8C0ES88)
  L-histidyl-[translation elongation factor 2] + S-adenosyl-L-methionine = 2-[(3S)-amino-3-carboxypropyl]-L-histidyl-[translation elongation factor 2] + S-methyl-5'-thioadenosine + H(+) [RHEA:36783]
Member: diphthine methyl ester synthase (EC 2.1.1.314). Genes: ENSBOBG00000005019.1 (A0A8C0EP48)
  2-[(3S)-amino-3-carboxypropyl]-L-histidyl-[translation elongation factor 2] + 4 S-adenosyl-L-methionine = diphthine methyl ester-[translation elongation factor 2] + 4 S-adenosyl-L-homocysteine + 3 H(+) [RHEA:42652]
Other members. Genes: ENSBOBG00000011076.1 (A0A8C0IFN1)
